Organism: Macrococcus caseolyticus JCSC5402, genome GCF_000010585.1 (Bacilli); 4 of 27 orthologous groups of one pathway present.

- GspE, Type II secretion system/type IV pilus assembly ATPase GspE/PulE/PilB (COG2804): MCCL_RS06605 (WP_012657092.1, 323 aa)
- GspF, Type II secretion system/type IV pilus membrane platform protein GspF/PulF/PilC (COG1459): MCCL_RS06600 (WP_158298078.1, 349 aa)
- GspO, Type II secretion system/type IV prepilin peptidase GspO/PulO/PilD (COG1989): MCCL_RS07190 (WP_012657200.1, 245 aa)
- GspO, Type II secretion system/type IV prepilin peptidase GspO/PulO/PilD (COG2165): MCCL_RS06590 (WP_012657089.1, 141 aa)
Not found in this genome: EpsS (COG6003), FimT (COG4970), GspC (COG3031), GspD (COG1450), GspL (COG4972), GspM (COG3166), GspN (COG6001), GspS (COG6002), ComE (COG4796), PulJ (COG4795), PilO (COG3167), FimV (COG3170), PilA (COG4969), PilE (COG4968), PilF (COG3063), PilJ (COG6004), PilT (COG2805), PilV (COG4967), PilW (COG4966), PilX (COG4726), PilY1 (COG3419), PilX2 (COG6006), PilY2 (COG6005)

Pathway or system: Type II secretion/Type IV pili.
